Histidine metabolism in Arsenicicoccus bolidensis DSM 15745
Subsystem of EMBL GEMs Arsenicicoccus bolidensis DSM 15745, a genome-scale metabolic model of Arsenicicoccus bolidensis DSM 15745. It holds 16 reactions and 17 genes.
The model file names no subsystems; reactions are grouped by the subsystem or pathway that their identifiers have in BiGG, VMH, KEGG or MetaCyc, so a group may be only a fragment of its pathway.

reaction | equation | compartment | EC | gene rule | PMID
ALLTAHr: Allantoate amidinohydrolase  reversible | Allantoate + H2O <-> (-)-Ureidoglycolate + Urea | cytosol | 3.5.3.4 | - | -
PRPPS: Phosphoribosylpyrophosphate synthetase | ATP + Alpha-D-Ribose 5-phosphate <-> AMP + H+ + 5-Phospho-alpha-D-ribose 1-diphosphate | cytosol | 2.7.6.1 | WP_019285459.1 or WP_029212714.1 | -
ATPPRT: ATP phosphoribosyltransferase | ATP + 5-Phospho-alpha-D-ribose 1-diphosphate -> Diphosphate + 1-(5-Phosphoribosyl)-ATP | cytosol | 2.4.2.17 | WP_019286102.1 | -
PRATPP: Phosphoribosyl-ATP pyrophosphatase | H2O + 1-(5-Phosphoribosyl)-ATP -> H+ + Diphosphate + 1-(5-Phosphoribosyl)-AMP | cytosol | 3.6.1.31 | WP_019286103.1 | -
PRAMPC: Phosphoribosyl-AMP cyclohydrolase | H2O + 1-(5-Phosphoribosyl)-AMP -> 1-(5-Phosphoribosyl)-5-[(5-phosphoribosylamino)methylideneamino]imidazole-4-carboxamide | cytosol | 3.5.4.19 | WP_029210462.1 | -
PRMICI: 1-(5-phosphoribosyl)-5-[(5-phosphoribosylamino)methylideneamino)imidazole-4-carboxamide isomerase | 1-(5-Phosphoribosyl)-5-[(5-phosphoribosylamino)methylideneamino]imidazole-4-carboxamide <-> 5-[(5-phospho-1-deoxyribulos-1-ylamino)methylideneamino]-1-(5-phosphoribosyl)imidazole-4-carboxamide | cytosol | 5.3.1.16 | WP_029211419.1 | -
IG3PS: Imidazole-glycerol-3-phosphate synthase | L-Glutamine + 5-[(5-phospho-1-deoxyribulos-1-ylamino)methylideneamino]-1-(5-phosphoribosyl)imidazole-4-carboxamide -> 5-Amino-1-(5-Phospho-D-ribosyl)imidazole-4-carboxamide + D-erythro-1-(Imidazol-4-yl)glycerol 3-phosphate + L-Glutamate + H+ | cytosol | 4.1.3.- | WP_029210459.1 | -
IGPDH: Imidazoleglycerol-phosphate dehydratase | D-erythro-1-(Imidazol-4-yl)glycerol 3-phosphate -> H2O + 3-(Imidazol-4-yl)-2-oxopropyl phosphate | cytosol | 4.2.1.19 | WP_034252614.1 | -
HSTPT: Histidinol-phosphate transaminase | L-Glutamate + 3-(Imidazol-4-yl)-2-oxopropyl phosphate -> 2-Oxoglutarate + L-Histidinol phosphate | cytosol | 2.6.1.9 | WP_029210128.1 or WP_029211425.1 or WP_051273940.1 | -
HISTP: Histidinol-phosphatase | H2O + L-Histidinol phosphate -> L-Histidinol + Phosphate | cytosol | 3.1.3.15 | WP_029212248.1 | -
HISTD: Histidinol dehydrogenase | H2O + L-Histidinol + 2 NAD+ -> 3 H+ + L-Histidine + 2 NADH | cytosol | 1.1.1.23 | WP_029211426.1 | -
HISDr: Histidase r | L-Histidine -> Ammonium + Urocanate | cytosol | 4.3.1.3 | WP_029211960.1 | -
URCN: Urocanase | H2O + Urocanate -> 4-Imidazolone-5-propanoate | cytosol | 4.2.1.49 | WP_019286604.1 | -
IZPN: Imidazolonepropionase | H2O + 4-Imidazolone-5-propanoate -> H+ + N-Formimidoyl-L-glutamate | cytosol | 3.5.2.7 | WP_029211974.1 | -
FORGLUIH | 2 H+ + H2O + N-Formimidoyl-L-glutamate -> Ammonia + N-Formyl-L-glutamate | cytosol | 3.5.3.13 | WP_029211973.1 | -
NFORGLUAH: N-Formyl-L-glutamate amidohydrolase | H2O + N-Formyl-L-glutamate -> Formate + L-Glutamate + 2 H+ | cytosol | 3.5.1.68 | - | -

Genes: WP_019286102.1, WP_029211973.1, WP_029211960.1, WP_029211426.1, WP_029212248.1, WP_029210128.1, WP_029211425.1, WP_051273940.1, WP_029210459.1, WP_034252614.1, WP_029211974.1, WP_029210462.1, WP_019286103.1, WP_029211419.1, WP_019285459.1, WP_029212714.1, WP_019286604.1